Organism: Sequoiadendron giganteum
Source: MapMan bin assignment (PLAZA 5.0)

Genes assigned to this bin (1):
- SEGI_04037

MapMan bin: Protein biosynthesis > ribosome biogenesis > rRNA biosynthesis > ITS2 rRNA removal > pre-rRNA cleavage factor (LAS1)
Identifier: 17.1.1.9.1
Parent bin: Protein biosynthesis > ribosome biogenesis > rRNA biosynthesis > ITS2 rRNA removal
